Organism: Zostera marina
Source: MapMan bin assignment (PLAZA 5.0)

Genes assigned to this bin (1):
- Zosma01g21570

MapMan bin: Cellular respiration > oxidative phosphorylation > cytochrome c oxidase complex > accessory assembly components > component COX16
Identifier: 2.4.5.2.4
Parent bin: Cellular respiration > oxidative phosphorylation > cytochrome c oxidase complex > accessory assembly components
